XMP biosynthesis via de novo pathway in Renibacterium salmoninarum ATCC 33209

Class: Purine metabolism. Proteins placed by automatic annotation (unreviewed entries).

Sub-pathway: XMP from IMP
Step 1 of 1: IMP dehydrogenase (EC 1.1.1.205). Genes: guaB (RSal33209_1765, A9WN11)
  IMP + NAD(+) + H2O = XMP + NADH + H(+) [RHEA:11708]
